A KEGG organism pathway
Organism: Candidatus Mycalebacterium zealandia (Prokaryotes > Bacteria > Thermodesulfobacteriota > Mycalebacterium)
Genes are placed on KEGG's reference pathway by orthology. The organism may not use every step.
Only part of this genome's gene assignments is listed here.

Genes:
GKS04_00865: aminotransferase class V-fold PLP-dependent enzyme [K00830; EC 2.6.1.44, 2.6.1.45, 2.6.1.51]

The pathway described above: Peroxisome - Candidatus Mycalebacterium zealandia
KEGG pathway mzl04146
Class: Cellular Processes > Transport and catabolism
